Glycosylphosphatidylinositol-anchor biosynthesis in Handroanthus impetiginosus

Class: Glycolipid biosynthesis. Proteins placed by automatic annotation (unreviewed entries).

Other members. Genes: CDL12_28393 (A0A2G9G1B0), CDL12_25791 (A0A2G9G8S2), CDL12_25518 (A0A2G9G9K3), CDL12_23766 (A0A2G9GEK1), CDL12_21610 (A0A2G9GKP4), CDL12_19213 (A0A2G9GT70), CDL12_16469 (A0A2G9H0Z6), CDL12_15675 (A0A2G9H2K8), CDL12_15398 (A0A2G9H3B1), CDL12_14434 (A0A2G9H604), CDL12_14062 (A0A2G9H730), CDL12_11553 (A0A2G9HE51), CDL12_10375 (A0A2G9HHK4), CDL12_08060 (A0A2G9HP13), CDL12_07032 (A0A2G9HRW9), CDL12_06402 (A0A2G9HTS5), CDL12_03713 (A0A2G9I1B9)
